Organism: Gallus gallus

Receptors in cell-cell communication lists:
- ITGA4: listed by ConnectomeDB2025; inferred from the human pair; PMID 17274987
- ITGB1 (Integrin beta-1): listed by ConnectomeDB2025; inferred from the human pair; PMID 17274987

Ligand: CD14